Cytoskeleton organisation > microtubular network > Kinesin microtubule-based motor protein activities > motor protein (Kinesin-7)
Helianthus annuus, MapMan bin assignment (PLAZA 5.0)

Identifier: 20.1.3.6
Parent bin: Cytoskeleton organisation > microtubular network > Kinesin microtubule-based motor protein activities

Genes assigned to this bin (15):
- HanXRQChr01g0007541
- HanXRQChr17g0560691
- HanXRQChr16g0501731
- HanXRQChr02g0041791
- HanXRQChr13g0414701
- HanXRQChr11g0326141
- HanXRQChr13g0398351
- HanXRQChr16g0506381
- HanXRQChr01g0024901
- HanXRQChr06g0174901
- HanXRQChr04g0106471
- HanXRQChr02g0054031
- HanXRQChr13g0414111
- HanXRQChr04g0127671
- HanXRQChr05g0163591
